# Riboflavin metabolism - Haloarcula sp. JP-L23
KEGG pathway halj00740
Organism: Haloarcula sp. JP-L23 (Prokaryotes > Archaea > Methanobacteriota > Haloarcula)
The steps and any description are KEGG's general ones. This genome's genes are matched to them by orthology.
Class: Metabolism > Metabolism of cofactors and vitamins

Riboflavin biosynthesis, fungi, GTP => riboflavin/FMN/FAD (module M00911, partly present)
Step 1: GTP => 2,5-Diamino-6-(5-phospho-D-ribosylamino)pyrimidin-4(3H)-one. Reaction R00425. No gene is listed for this step.
Step 2: 2,5-Diamino-6-(5-phospho-D-ribosylamino)pyrimidin-4(3H)-one => 2,5-Diamino-6-(5-phospho-D-ribitylamino)pyrimidin-4(3H)-one. 2,5-Diamino-6-(5-phospho-D-ribosylamino)pyrimidin-4(3H)-one + NADH + H+ <=> 2,5-Diamino-6-(5-phospho-D-ribitylamino)pyrimidin-4(3H)-one + NAD+ (R09375, EC 1.1.1.302). Catalysed by 2,5-diamino-6-(ribosylamino)-4(3H)-pyrimidinone 5'-phosphate reductase: G9465_13710. Alternatively: 2,5-Diamino-6-(5-phospho-D-ribosylamino)pyrimidin-4(3H)-one + NADPH + H+ <=> 2,5-Diamino-6-(5-phospho-D-ribitylamino)pyrimidin-4(3H)-one + NADP+ (R09376, EC 1.1.1.302). Catalysed by 2,5-diamino-6-(ribosylamino)-4(3H)-pyrimidinone 5'-phosphate reductase: G9465_13710.
Step 3: 2,5-Diamino-6-(5-phospho-D-ribitylamino)pyrimidin-4(3H)-one => 5-Amino-6-(5'-phospho-D-ribitylamino)uracil. Reaction R09377. No gene is listed for this step.
Step 4: 5-Amino-6-(5'-phospho-D-ribitylamino)uracil => 5-Amino-6-(1-D-ribitylamino)uracil. Reaction R07280. No gene is listed for this step.
Step 5: New starting compound: D-Ribulose 5-phosphate => L-3,4-Dihydroxybutan-2-one 4-phosphate. D-Ribulose 5-phosphate <=> L-3,4-Dihydroxybutan-2-one 4-phosphate + Formate (R07281, EC 4.1.99.12). Catalysed by 3,4-dihydroxy 2-butanone 4-phosphate synthase: ribB (G9465_01110).
Step 6: 5-Amino-6-(1-D-ribitylamino)uracil + L-3,4-Dihydroxybutan-2-one 4-phosphate => 6,7-Dimethyl-8-(D-ribityl)lumazine. 5-Amino-6-(1-D-ribitylamino)uracil + L-3,4-Dihydroxybutan-2-one 4-phosphate <=> 6,7-Dimethyl-8-(D-ribityl)lumazine + 2 H2O + Orthophosphate (R04457, EC 2.5.1.78). Catalysed by 6,7-dimethyl-8-ribityllumazine synthase: G9465_14985.
Step 7: 6,7-Dimethyl-8-(D-ribityl)lumazine => Riboflavin. 2 6,7-Dimethyl-8-(D-ribityl)lumazine <=> Riboflavin + 5-Amino-6-(1-D-ribitylamino)uracil (R00066, EC 2.5.1.9). Catalysed by riboflavin synthase: G9465_05170, G9465_06340.
Step 8: Riboflavin => FMN. Reaction R00549. No gene is listed for this step.
Step 9: FMN => FAD. ATP + FMN <=> Diphosphate + FAD (R00161, EC 2.7.7.2). Catalysed by FAD synthetase: G9465_15005.

Further reactions
- GTP => 2-Amino-5-formylamino-6-(5-phospho-D-ribosylamino)pyrimidin-4(3H)-one. GTP + 3 H2O <=> 2-Amino-5-formylamino-6-(5-phospho-D-ribosylamino)pyrimidin-4(3H)-one + 2 Orthophosphate (R07306, EC 3.5.4.29). Catalysed by GTP cyclohydrolase IIa: G9465_17470.
- Riboflavin => FMN. CTP + Riboflavin <=> CDP + FMN (R08574, EC 2.7.1.161). Catalysed by riboflavin kinase, archaea type: G9465_01115.
- Dimethylallyl diphosphate => Dimethylallyl phosphate. Dimethylallyl diphosphate + H2O <=> Dimethylallyl phosphate + Orthophosphate (R12896, EC 3.6.1.-). Catalysed by ADP-ribose diphosphatase: G9465_04590, G9465_17760.

Compounds on the reference map, across all species
FAD; GTP; FMN; D-Ribulose 5-phosphate; Dimethylallyl diphosphate; Riboflavin; Ribitol; Reduced riboflavin; 5-Amino-6-(5'-phosphoribosylamino)uracil; 2,5-Diamino-6-(5-phospho-D-ribosylamino)pyrimidin-4(3H)-one; FADH2; Prenol; Lumichrome; Reduced FMN; Dimethylbenzimidazole; 6,7-Dimethyl-8-(D-ribityl)lumazine; 5-Amino-6-(5'-phospho-D-ribitylamino)uracil; 5-Amino-6-(1-D-ribitylamino)uracil; 7-Hydroxy-6-methyl-8-ribityllumazine; L-3,4-Dihydroxybutan-2-one 4-phosphate; 2-Amino-5-formylamino-6-(5-phospho-D-ribosylamino)pyrimidin-4(3H)-one; 2,5-Diamino-6-(5-phospho-D-ribitylamino)pyrimidin-4(3H)-one; Dimethylallyl phosphate; Prenylated FMNH2

Related pathways
- Pentose phosphate pathway; Pentose and glucuronate interconversions; Purine metabolism; Porphyrin metabolism; Terpenoid backbone biosynthesis
